CTP biosynthesis via de novo pathway in Parvibacter caecicola

Class: Pyrimidine metabolism. Proteins placed by automatic annotation (unreviewed entries).

Sub-pathway: UDP from UMP (UMPK route)
Step 1 of 1: UMP kinase (EC 2.7.4.22). Genes: pyrH (E5982_04290, A0A3N0AB09)
  UMP + ATP = UDP + ADP [RHEA:24400]

Sub-pathway: CTP from UDP
Step 2 of 2: CTP synthase (glutamine hydrolyzing) (EC 6.3.4.2). Genes: pyrG (E5982_02625, A0A4T9TA66)
  UTP + L-glutamine + ATP + H2O = CTP + L-glutamate + ADP + phosphate + 2 H(+) [RHEA:26426]
  UTP + NH4(+) + ATP = CTP + ADP + phosphate + 2 H(+) [RHEA:16597]
  L-glutamine + H2O = L-glutamate + NH4(+) [RHEA:15889]
